Bostr.25463s0011 targets
Boechera stricta, PlantRegMap

Method: promoter scan with the factor's binding motif, no further support

Genes with the motif in their promoter (309):
Bostr.9345s0017 Bostr.0568s0050 Bostr.7128s0343 Bostr.18351s0121 Bostr.23794s0365 Bostr.0556s0483 Bostr.13158s0133 Bostr.6758s0059 Bostr.21942s0005 Bostr.20129s0048 Bostr.20903s0091 Bostr.20505s0146 Bostr.12645s0009 Bostr.19424s0864 Bostr.16335s0032 Bostr.18473s0354 Bostr.26833s0382 Bostr.26959s0213 Bostr.25993s0251 Bostr.9345s0068 Bostr.7867s0410 Bostr.16335s0031 Bostr.20129s0066 Bostr.1774s0039 Bostr.13671s0182
Bostr.19424s0196 Bostr.2570s0346 Bostr.4450s0001 Bostr.15697s0427 Bostr.0568s0051 Bostr.24513s0065 Bostr.14547s0005 Bostr.2021s0108 Bostr.10273s0470 Bostr.27895s0139 Bostr.15774s0164 Bostr.13129s0421 Bostr.28625s0023 Bostr.27895s0009 Bostr.23794s0201 Bostr.1460s0038 Bostr.15774s0191 Bostr.26833s0127 Bostr.2392s0004 Bostr.18351s0267 Bostr.23794s0602 Bostr.22252s0339 Bostr.2983s0080 Bostr.19424s0652 Bostr.3751s0048
Bostr.19424s1041 Bostr.6864s0196 Bostr.10040s0284 Bostr.25375s0001 Bostr.19424s0392 Bostr.28625s0310 Bostr.7867s0520 Bostr.12659s0263 Bostr.3640s0155 Bostr.15089s0002 Bostr.20903s0001 Bostr.25463s0181 Bostr.8169s0017 Bostr.22157s0166 Bostr.22157s0146 Bostr.25219s0307 Bostr.26833s0297 Bostr.26959s0171 Bostr.2021s0105 Bostr.12659s0213 Bostr.25463s0005 Bostr.13129s0157 Bostr.7867s0656 Bostr.10199s0136 Bostr.26527s0387
Bostr.10273s0190 Bostr.6864s0109 Bostr.7867s1464 Bostr.26959s0206 Bostr.15774s0294 Bostr.13671s0183 Bostr.10273s0345 Bostr.19424s1151 Bostr.2983s0025 Bostr.29827s0239 Bostr.14419s0039 Bostr.8819s0026 Bostr.0556s0558 Bostr.7867s0425 Bostr.7867s0291 Bostr.25463s0290 Bostr.3359s0006 Bostr.3359s0042 Bostr.13671s0191 Bostr.12659s0170 Bostr.26833s0224 Bostr.15697s0188 Bostr.27991s0185 Bostr.7867s0255 Bostr.0556s0506
Bostr.30275s0287 Bostr.28625s0151 Bostr.15774s0006 Bostr.0568s0219 Bostr.20129s0116 Bostr.6251s0082 Bostr.26959s0387 Bostr.26833s0024 Bostr.28794s0019 Bostr.26833s0747 Bostr.12659s0364 Bostr.22252s0258 Bostr.7128s0526 Bostr.10689s0087 Bostr.19424s1039 Bostr.26527s0231 Bostr.15697s0381 Bostr.15697s0144 Bostr.3279s0011 Bostr.23794s0247 Bostr.24399s0076 Bostr.7867s0382 Bostr.26833s0272 Bostr.7903s0152 Bostr.3640s0039
Bostr.10199s0113 Bostr.25463s0391 Bostr.26833s0484 Bostr.1739s0001 Bostr.20129s0067 Bostr.0556s0560 Bostr.28625s0137 Bostr.10273s0126 Bostr.7128s0320 Bostr.23794s0298 Bostr.15774s0223 Bostr.0556s0455 Bostr.19424s0393 Bostr.4824s0006 Bostr.26527s0391 Bostr.6864s0100 Bostr.0124s0001 Bostr.26833s0763 Bostr.7867s0762 Bostr.1460s0093 Bostr.10689s0108 Bostr.16335s0080 Bostr.7128s0537 Bostr.0556s0505 Bostr.29514s0021
Bostr.13158s0224 Bostr.15697s0324 Bostr.2570s0205 Bostr.18351s0092 Bostr.13175s0052 Bostr.10689s0107 Bostr.0556s0606 Bostr.30275s0102 Bostr.29223s0162 Bostr.28625s0105 Bostr.7200s0171 Bostr.20129s0311 Bostr.22157s0109 Bostr.0556s0745 Bostr.2983s0177 Bostr.15697s0074 Bostr.25463s0110 Bostr.1460s0037 Bostr.0568s0448 Bostr.27895s0164 Bostr.14547s0004 Bostr.25219s0326 Bostr.0556s0275 Bostr.26959s0008 Bostr.15654s0068
Bostr.23794s0471 Bostr.3359s0101 Bostr.20129s0047 Bostr.13404s0023 Bostr.29827s0265 Bostr.0568s0472 Bostr.20055s0009 Bostr.0568s0428 Bostr.24340s0020 Bostr.0568s0392 Bostr.13158s0031 Bostr.13671s0460 Bostr.7128s0027 Bostr.26527s0312 Bostr.2392s0010 Bostr.22252s0330 Bostr.20129s0068 Bostr.23794s0839 Bostr.18473s0008 Bostr.19424s0680 Bostr.10273s0147 Bostr.26959s0236 Bostr.13671s0290 Bostr.7200s0026 Bostr.19424s0872
Bostr.28243s0046 Bostr.29223s0194 Bostr.27991s0180 Bostr.26833s0485 Bostr.3359s0156 Bostr.26833s0090 Bostr.25463s0359 Bostr.30057s0022 Bostr.19424s0489 Bostr.18351s0312 Bostr.26959s0414 Bostr.13158s0078 Bostr.18473s0007 Bostr.26675s0423 Bostr.10040s0035 Bostr.7128s0236 Bostr.19424s1073 Bostr.13671s0314 Bostr.25463s0361 Bostr.3359s0016 Bostr.7128s0546 Bostr.10040s0037 Bostr.2983s0014 Bostr.18473s0198 Bostr.0568s0143
Bostr.26326s0026 Bostr.20505s0157 Bostr.5763s0031 Bostr.13158s0281 Bostr.7867s0547 Bostr.10689s0065 Bostr.0568s0026 Bostr.26833s0263 Bostr.25993s0176 Bostr.28243s0047 Bostr.15774s0301 Bostr.24399s0024 Bostr.7867s1415 Bostr.7903s0017 Bostr.25463s0184 Bostr.25542s0152 Bostr.2902s0138 Bostr.3148s0018 Bostr.2983s0183 Bostr.23794s0576 Bostr.8169s0058 Bostr.17775s0029 Bostr.18351s0254 Bostr.26833s0262 Bostr.26326s0066
Bostr.23794s0366 Bostr.0697s0126 Bostr.18351s0242 Bostr.29514s0066 Bostr.12302s0115 Bostr.20129s0180 Bostr.10273s0067 Bostr.10058s0051 Bostr.17016s0015 Bostr.24513s0161 Bostr.25570s0015 Bostr.0556s0402 Bostr.20903s0143 Bostr.20903s0038 Bostr.26959s0154 Bostr.10040s0231 Bostr.29514s0004 Bostr.28625s0031 Bostr.6758s0081 Bostr.3979s0001 Bostr.23794s0192 Bostr.7867s0414 Bostr.13671s0435 Bostr.14268s0001 Bostr.2570s0292
Bostr.20129s0544 Bostr.3359s0056 Bostr.10040s0006 Bostr.19424s0352 Bostr.0124s0158 Bostr.8819s0182 Bostr.25993s0421 Bostr.26833s0298 Bostr.3053s0017 Bostr.2570s0005 Bostr.7867s0920 Bostr.8819s0091 Bostr.19424s0655 Bostr.19424s0340 Bostr.13129s0433 Bostr.9638s0010 Bostr.13129s0110 Bostr.13174s0001 Bostr.10040s0077 Bostr.3279s0009 Bostr.26833s0225 Bostr.7128s0082 Bostr.26675s0410 Bostr.10040s0272 Bostr.13083s0038
Bostr.18351s0289 Bostr.20129s0084 Bostr.3640s0038 Bostr.7867s0657 Bostr.7867s0312 Bostr.7867s0109 Bostr.10689s0017 Bostr.20903s0101 Bostr.7867s1225
